Phytohormone action > cytokinin > perception and signal transduction > A-type ARR response negative regulator
Amborella trichopoda, MapMan bin assignment (PLAZA 5.0)

Identifier: 11.4.2.5
Parent bin: Phytohormone action > cytokinin > perception and signal transduction

Genes assigned to this bin (5):
- ATR0618G164
- ATR0665G170
- ATR0745G079
- ATR1089G111
- ATR1127G183
